Organism: Micromonospora echinospora. Proteins placed by automatic annotation (unreviewed entries).

Sub-pathway: GMP from XMP (L-Gln route)
Step 1 of 1: GMP synthase (glutamine-hydrolyzing) (EC 6.3.5.2). Genes: guaA (GA0070618_2944, A0A1C4XCX1)
  XMP + L-glutamine + ATP + H2O = GMP + L-glutamate + AMP + diphosphate + 2 H(+) [RHEA:11680]

Pathway: GMP biosynthesis (purine metabolism) in Micromonospora echinospora.
